# Protein translocation > nucleus > nucleocytoplasmic transport > cargo receptor activities > import karyopherin (IMB3)

Organism: Ceratophyllum demersum
Source: MapMan bin assignment (PLAZA 5.0)

Genes assigned to this bin (2):
- CDE02G3911
- CDE05G0387

Identifier: 23.5.1.2.4
Parent bin: Protein translocation > nucleus > nucleocytoplasmic transport > cargo receptor activities
